Organism: Antrihabitans stalactiti. Proteins placed by automatic annotation (unreviewed entries).

Sub-pathway: S-adenosylmethioninamine from S-adenosyl-L-methionine
Step 1 of 1: adenosylmethionine decarboxylase (EC 4.1.1.50). Genes: speD (FGL95_05605, A0A848KBG5)
  S-adenosyl-L-methionine + H(+) = S-adenosyl 3-(methylsulfanyl)propylamine + CO2 [RHEA:15981]

Pathway: S-adenosylmethioninamine biosynthesis (amine and polyamine biosynthesis) in Antrihabitans stalactiti.
